# Cell wall organisation > cell wall proteins > hydroxyproline-rich glycoprotein activities > arabinogalactan-protein activities > Fasciclin-type arabinogalactan protein (FLA)

Organism: Panicum hallii
Source: MapMan bin assignment (PLAZA 5.0)

Genes assigned to this bin (21):
Pahal.1G157800, Pahal.1G196300, Pahal.1G378400, Pahal.2G032000, Pahal.2G169300, Pahal.2G302900, Pahal.2G310000, Pahal.3G131400, Pahal.3G181000, Pahal.3G251500, Pahal.4G179300, Pahal.5G095300, Pahal.5G213600, Pahal.5G482500, Pahal.6G124900, Pahal.6G246100, Pahal.6G255200, Pahal.7G186550, Pahal.7G261700, Pahal.9G058900, Pahal.9G621900

Identifier: 21.4.1.1.3
Parent bin: Cell wall organisation > cell wall proteins > hydroxyproline-rich glycoprotein activities > arabinogalactan-protein activities
